Nucleotide excision repair - Pseudomonas cucumis
KEGG pathway pcuc03420
Organism: Pseudomonas cucumis (Prokaryotes > Bacteria > other Gammaproteobacteria > Pseudomonas)
The steps and any description are KEGG's general ones. This genome's genes are matched to them by orthology.
Only part of this genome's gene assignments is listed here.
Class: Genetic Information Processing > Replication and repair

Nucleotide excision repair (NER) is a mechanism to recognize and repair bulky DNA damage caused by compounds, environmental carcinogens, and exposure to UV-light. In humans hereditary defects in the NER pathway are linked to at least three diseases: xeroderma pigmentosum (XP), Cockayne syndrome (CS), and trichothiodystrophy (TTD). The repair of damaged DNA involves at least 30 polypeptides within two different sub-pathways of NER known as transcription-coupled repair (TCR-NER) and global genome repair (GGR-NER). TCR refers to the expedited repair of lesions located in the actively transcribed strand of genes by RNA polymerase II (RNAP II). In GGR-NER the first step of damage recognition involves XPC-hHR23B complex together with XPE complex (in prokaryotes, uvrAB complex). The following steps of GGR-NER and TCR-NER are similar.

Genes:
  ligA (PSH97_09335): NAD-dependent DNA ligase LigA [K01972; EC 6.5.1.2]
  ligB (PSH97_26080): NAD-dependent DNA ligase LigB [K01972; EC 6.5.1.2]
  polA (PSH97_00300): DNA polymerase I [K02335; EC 2.7.7.7]
  uvrD (PSH97_28065): DNA helicase II [K03657; EC 5.6.2.4]
  uvrA (PSH97_24980): excinuclease ABC subunit A [K03701]
  uvrB (PSH97_09860): excinuclease ABC subunit B [K03702]
  uvrC (PSH97_16190): excinuclease ABC subunit C [K03703]
  mfd (PSH97_09610): transcription-repair coupling factor [K03723; EC 5.6.2.4]
  PSH97_13970: ATP-dependent DNA helicase [K10844; EC 5.6.2.3]
